MapMan bin: Cell cycle organisation > DNA replication > elongation > DNA-tracking platform > PCNA sliding clamp loader complex > component RFC1
Species: Triticum turgidum
Database: MapMan bin assignment (PLAZA 5.0)
Identifier: 13.2.3.4.2.1
Parent bin: Cell cycle organisation > DNA replication > elongation > DNA-tracking platform > PCNA sliding clamp loader complex

Genes assigned to this bin (2):
- TRITD7Av1G208070
- TRITD7Bv1G161760
